EMBL GEMs Streptomyces collinus Tu 365: Glycine and Serine Metabolism
Organism: Streptomyces collinus Tu 365
10 reactions and 16 genes.
The model file names no subsystems; reactions are grouped by the subsystem or pathway that their identifiers have in BiGG, VMH, KEGG or MetaCyc, so a group may be only a fragment of its pathway.

1. D-serine dehydrogenase
   NADP+ + D-Serine <=> 2-Aminomalonate semialdehyde + H+ + NADPH  (cytosol)
   Genes: WP_020941493.1

2. L-serine dehydrogenase, EC 1.1.1.276
   NADP+ + L-Serine <=> 2-Aminomalonate semialdehyde + H+ + NADPH  (cytosol)
   Genes: WP_020941493.1

3. Glycerate kinase, EC 2.7.1.31
   ATP + (R)-Glycerate => D-Glycerate 2-phosphate + ADP + H+  (cytosol)
   Genes: WP_020943163.1

4. Phosphoglycerate dehydrogenase, EC 1.1.1.95
   3-Phospho-D-glycerate + NAD+ => 3-Phosphohydroxypyruvate + H+ + NADH  (cytosol)
   Genes: WP_020940146.1 or WP_020942405.1 or WP_043476546.1

5. Phosphoserine transaminase, EC 2.6.1.52
   3-Phosphohydroxypyruvate + L-Glutamate => 2-Oxoglutarate + O-Phospho-L-serine  (cytosol)
   Genes: WP_020940731.1

6. Phosphoserine phosphatase (L-serine), EC 3.1.3.3
   H2O + O-Phospho-L-serine => Phosphate + L-Serine  (cytosol)
   Genes: WP_020939172.1 or WP_078614768.1

7. Glycine hydroxymethyltransferase, reversible, EC 2.1.2.1
   L-Serine + 5,6,7,8-Tetrahydrofolate <=> Glycine + H2O + 5,10-Methylenetetrahydrofolate  (cytosol)
   Genes: WP_020941786.1 or WP_020942265.1 or WP_020942359.1

8. Glycine C-acetyltransferase, EC 2.3.1.37
   Acetyl-CoA + Glycine <=> L-2-Amino-3-oxobutanoate + CoA  (cytosol)
   Genes: WP_020943406.1

9. L-serine deaminase, EC 4.3.1.19
   L-Serine => Ammonium + Pyruvate  (cytosol)
   Genes: WP_020941890.1 or WP_020942358.1

10. L-threonine dehydrogenase, EC 1.1.1.103
   NAD+ + L-Threonine => L-2-Amino-3-oxobutanoate + H+ + NADH  (cytosol)
   Genes: WP_020939267.1 or WP_020943405.1

Genes: WP_020941493.1, WP_020941786.1, WP_020942265.1, WP_020942359.1, WP_020943406.1, WP_020943163.1, WP_020940146.1, WP_020942405.1, WP_043476546.1, WP_020940731.1, WP_020939172.1, WP_078614768.1, WP_020941890.1, WP_020942358.1, WP_020939267.1, WP_020943405.1